Protein sumoylation in Aythya fuligula

Class: Protein modification. Proteins placed by automatic annotation (unreviewed entries).

Other members. Genes: NSMCE2 (A0A6J3CMD4), PIAS1 (A0A6J3DMH7), UBA2 (A0A6J3DPC8), PIAS3 (A0A6J3EA44), PIAS4 (A0A6J3ECE5), PIAS2 (A0A6J3EF63), LOC116501373 (A0A6J3EGB7)
